EMBL GEMs Candidimonas bauzanensis CGMCC 1 10190: Folate Metabolism
Organism: Candidimonas bauzanensis CGMCC 1 10190
14 reactions and 14 genes.
The model file names no subsystems; reactions are grouped by the subsystem or pathway that their identifiers have in BiGG, VMH, KEGG or MetaCyc, so a group may be only a fragment of its pathway.

1. Glycolaldehyde dehydrogenase, EC 1.2.1.21
   Glycolaldehyde + H2O + NAD+ => Glycolate + 2 H+ + NADH  (cytosol)
   Genes: WP_073102049.1 or WP_073109414.1

2. 2-amino-4-hydroxy-6-hydroxymethyldihydropteridine diphosphokinase
   ATP + 2 Amino 4 hydroxy 6 hydroxymethyl 7 8 dihydropteridine => AMP + H+ + 2 Amino 4 hydroxy 6 hydroxymethyl 7 8 dihydropteridine diphosphate  (cytosol)
   Genes: WP_073105491.1

3. Dihydropteroate synthase, EC 2.5.1.15
   4-Aminobenzoate + 2 Amino 4 hydroxy 6 hydroxymethyl 7 8 dihydropteridine diphosphate => Dihydropteroate + Diphosphate  (cytosol)
   Genes: WP_073105343.1 or WP_073105491.1

4. Dihydrofolate reductase
   7,8-Dihydrofolate + NADP+ <=> NADPH + Folate  (cytosol)
   Genes: WP_073101731.1

5. Folate reductase, EC 1.5.1.3
   NADPH + Folate => 7,8-Dihydrofolate + NADP+  (cytosol)
   Genes: WP_073101731.1

6. Aminomethyltransferase, EC 2.1.2.10
   5-Formyltetrahydrofolate + H+ => H2O + 5,10-Methenyltetrahydrofolate  (cytosol)
   Genes: WP_073102448.1

7. Methenyltetrahydrofolate cyclohydrolase, EC 3.5.4.9
   H2O + 5,10-Methenyltetrahydrofolate <=> 10-Formyltetrahydrofolate + H+  (cytosol)
   Genes: WP_073107035.1

8. Formyltetrahydrofolate deformylase, EC 3.5.1.10
   10-Formyltetrahydrofolate + H2O => Formate + H+ + 5,6,7,8-Tetrahydrofolate  (cytosol)
   Genes: WP_073103491.1

9. Glycine Cleavage System, EC 2.1.2.10
   Glycine + NAD+ + 5,6,7,8-Tetrahydrofolate => CO2 + 5,10-Methylenetetrahydrofolate + NADH + Ammonium  (cytosol)
   Genes: WP_073101744.1 and WP_073101745.1 and WP_073101746.1 and WP_073108291.1

10. Methylenetetrahydrofolate dehydrogenase (NADP), EC 1.5.1.5
   5,10-Methylenetetrahydrofolate + NADP+ <=> 5,10-Methenyltetrahydrofolate + NADPH  (cytosol)
   Genes: WP_073107035.1

11. Tetrahydrofolate aminomethyltransferase, EC 2.1.2.10
   H2O + 5,10-Methenyltetrahydrofolate => 5-Formyltetrahydrofolate + H+  (cytosol)
   Genes: WP_073102646.1

12. 5 formethyltetrahydrofolate cyclo ligase, EC 6.3.3.2
   5-Formyltetrahydrofolate + ATP => ADP + 5,10-Methenyltetrahydrofolate + Phosphate  (cytosol)
   Genes: WP_073102448.1

13. 5-Formyltetrahydrofolate, EC 2.1.2.5
   5-Formyltetrahydrofolate + L-Glutamate + H+ => 5,6,7,8-Tetrahydrofolate + N-Formyl-L-glutamate  (cytosol)

14. 5 10 methylenetetrahydrofolatereductase  NADPH, EC 1.5.1.20
   2 H+ + 5,10-Methylenetetrahydrofolate + NADPH => 5-Methyltetrahydrofolate + NADP+  (cytosol)
   Genes: WP_073102447.1

Genes: WP_073101731.1, WP_073105343.1, WP_073105491.1, WP_073102448.1, WP_073103491.1, WP_073102049.1, WP_073109414.1, WP_073101744.1, WP_073101745.1, WP_073101746.1, WP_073108291.1, WP_073107035.1, WP_073102447.1, WP_073102646.1